# Basal cell carcinoma - Cricetulus griseus (Chinese hamster)
KEGG pathway cge05217
Organism: Cricetulus griseus (Chinese hamster) (Eukaryotes > Animals > Mammals > Rodents)
Derived from the reference map by orthology, which does not show that the pathway is active here.
Class: Human Diseases > Cancer: specific types

Cancer of the skin is the most common cancer in Caucasians and basal cell carcinomas (BCC) account for 90% of all skin cancers. The vast majority of BCC cases are sporadic, though there is a rare familial syndrome basal cell nevus syndrome (BCNS, or Gorlin syndrome) that predisposes to development of BCC. In addition, there is strong epidemiological and genetic evidence that demonstrates UV exposure as a risk factor of prime importance. The development of basal cell carcinoma is associated with constitutive activation of sonic hedgehog signaling. The mutations in SMOH, PTCH1, and SHH in BCCs result in continuous activation of target genes. At a cellular level, sonic hedgehog signaling promotes cell proliferation. Mutations in TP53 are also found with high frequency (>50%) in sporadic BCC.

## Interactions and regulation (reference wiring, genes placed by orthology)
Key: -> activation, -| inhibition, => induced expression, =| repressed expression, --- binding, -+- dissociation, ..> indirect effect, -/- lost interaction, ... state change.
Shh -| Ptch1
Tp53 -/- Cdkn1a; Gadd45g/Gadd45b/Gadd45a; Bax; Bak1; Ddb2; Polk
Smo -> Sufu
Sufu -/- Gli1/Gli2/Gli3
Gli1/Gli2/Gli3 => Bmp2/Bmp4; Hhip; Gli1; Ptch1/Ptch2; Wnt2 group (Wnt2, Wnt2b, Wnt3a, Wnt4, Wnt5b, Wnt5a, Wnt6, Wnt7b, Wnt7a, Wnt8a, Wnt8b, Wnt9a, Wnt9b, Wnt10b, Wnt10a, Wnt11, Wnt16, Wnt1, 100774849 [WNT3])
Wnt2 group -> Fzd2 group (Fzd2, Fzd3, Fzd4, Fzd5, Fzd6, Fzd7, Fzd1, Fzd10, Fzd9, 113834637 [FZD5_8])
Fzd2 group -> Dvl2/Dvl1/Dvl3
Dvl2/Dvl1/Dvl3 -| Gsk3b
Gsk3b -| Ctnnb1
Ctnnb1 -> Tcf7 group (Tcf7, Tcf7l1, Tcf7l2, Lef1)
Kif7 --- Sufu

## Genes
Wnt2 (100752722): protein Wnt-2 [K00182]
Wnt2b (100761413): protein Wnt-2b [K00182]
Wnt3a (100764164): protein Wnt-3a isoform X2 [K00312]
100774849: proto-oncogene Wnt-3 isoform X2 [K00312]
Wnt4 (100769003): protein Wnt-4 isoform X3 [K00408]
Wnt5b (100753017): protein Wnt-5b isoform X2 [K00444]
Wnt5a (100753089): protein Wnt-5a [K00444]
Wnt6 (100751289): protein Wnt-6 isoform X2 [K00445]
Wnt7b (100755799): protein Wnt-7b isoform X1 [K00572]
Wnt7a (100772978): protein Wnt-7a isoform X2 [K00572]
Wnt8a (100752907): protein Wnt-8a isoform X2 [K00714]
Wnt8b (100775075): protein Wnt-8b [K00714]
Wnt9a (100764466): protein Wnt-9a isoform X2 [K01064]
Wnt9b (100766088): protein Wnt-9b isoform X2 [K01064]
Wnt10b (100766340): protein Wnt-10b [K01357]
Wnt10a (100770174): protein Wnt-10a [K01357]
Wnt11 (100774690): protein Wnt-11 isoform X1 [K01384]
Wnt16 (100764115): protein Wnt-16 [K01558]
Apc (100750563): adenomatous polyposis coli protein isoform X2 [K02085]
Apc2 (100767273): adenomatous polyposis coli protein 2 isoform X2 [K02085]
Ctnnb1 (100773307): catenin beta-1 [K02105]
Axin1 (100758169): axin-1 isoform X1 [K02157]
Bax (100689032): apoptosis regulator BAX [K02159]
Fzd2 (100763109): frizzled-2 isoform X2 [K02235]
Fzd3 (100751712): frizzled-3 isoform X1 [K02329]
Dvl2 (100762587): segment polarity protein dishevelled homolog DVL-2 isoform X2 [K02353]
Dvl1 (100770288): segment polarity protein dishevelled homolog DVL-1 isoform X4 [K02353]
Dvl3 (100773535): segment polarity protein dishevelled homolog DVL-3 isoform X2 [K02353]
Fzd4 (100756296): frizzled-4 [K02354]
Fzd5 (100762351): frizzled-5 isoform X2 [K02375]
113834637: frizzled-8 [K02375]
Fzd6 (100774509): frizzled-6 isoform X2 [K02376]
Fzd7 (100766658): frizzled-7 isoform X2 [K02432]
Fzd1 (100770917): frizzled-1 isoform X2 [K02432]
Tcf7 (100757390): transcription factor 7 isoform X2 [K02620]
Fzd10 (100755785): frizzled-10 isoform X2 [K02842]
Fzd9 (100761155): frizzled-9 isoform X2 [K02842]
Gsk3b (100760865): glycogen synthase kinase-3 beta isoform X7 [K03083; EC 2.7.11.26]
Wnt1 (100766046): proto-oncogene Wnt-1 [K03209]
Polk (100758099): DNA polymerase kappa isoform X3 [K03511; EC 2.7.7.7]
Axin2 (100750382): axin-2 [K04385]
Gadd45g (100759228): growth arrest and DNA damage-inducible protein GADD45 gamma [K04402]
Gadd45b (100766127): growth arrest and DNA damage-inducible protein GADD45 beta [K04402]
Gadd45a (103159266): growth arrest and DNA damage-inducible protein GADD45 alpha isoform X2 [K04402]
Tp53 (100682525): cellular tumor antigen p53 [K04451]
Tcf7l1 (100753225): transcription factor 7-like 1 isoform X2 [K04490]
Tcf7l2 (100758400): transcription factor 7-like 2 isoform X33 [K04491]
Lef1 (100761200): lymphoid enhancer-binding factor 1 isoform X3 [K04492]
Bmp4 (100754303): bone morphogenetic protein 4 [K04662]
Ptch1 (100763926): protein patched homolog 1 isoform X3 [K06225]
Smo (100762005): smoothened homolog isoform X2 [K06226]
Sufu (100753058): suppressor of fused homolog isoform X4 [K06229]
Gli3 (100762738): transcriptional activator GLI3 isoform X1 [K06230]
Hhip (100771283): hedgehog-interacting protein [K06231]
Cdkn1a (103160601): cyclin-dependent kinase inhibitor 1 isoform X2 [K06625]
Ddb2 (100756705): LOW QUALITY PROTEIN: DNA damage-binding protein 2 [K10140]
Ptch2 (100753887): LOW QUALITY PROTEIN: protein patched homolog 2 isoform X2 [K11101]
Shh (100773402): sonic hedgehog protein isoform X2 [K11988]
Bak1 (100689368): bcl-2 homologous antagonist/killer [K14021]
Gli1 (100763229): zinc finger protein GLI1 isoform X1 [K16797]
Gli2 (100757572): zinc finger protein GLI2 isoform X1 [K16798]
Kif7 (100762172): kinesin-like protein KIF7 isoform X2 [K18806]
Bmp2 (100752564): bone morphogenetic protein 2 isoform X2 [K21283]
